One subsystem of EMBL GEMs Sphingomonas melonis TY, a genome-scale metabolic model of Sphingomonas melonis TY: 30 reactions and 24 genes.
The model file names no subsystems; reactions are grouped by the subsystem or pathway that their identifiers have in BiGG, VMH, KEGG or MetaCyc, so a group may be only a fragment of its pathway.

1. Acetylornithine deacetylase, EC 3.5.1.16
   N2-Acetyl-L-ornithine + H2O => Acetate + Ornithine  (cytosol)

2. Ornithine carbamoyltransferase, EC 2.1.3.3
   Carbamoyl phosphate + Ornithine <=> L-Citrulline + H+ + Phosphate  (cytosol)
   Genes: WP_017977609.1

3. Argininosuccinate synthase, EC 6.3.4.5
   L-Aspartate + ATP + L-Citrulline => AMP + N(omega)-(L-Arginino)succinate + H+ + Diphosphate  (cytosol)
   Genes: WP_017979969.1

4. Argininosuccinate lyase, EC 4.3.2.1
   N(omega)-(L-Arginino)succinate <=> L-Arginine + Fumarate  (cytosol)
   Genes: WP_024310344.1

5. Arginine succinyltransferase, EC 2.3.1.109
   L-Arginine + Succinyl-CoA => CoA + H+ + N2-Succinyl-L-arginine  (cytosol)
   Genes: WP_017978930.1

6. Succinylarginine dihydrolase, EC 3.5.3.23
   2 H+ + 2 H2O + N2-Succinyl-L-arginine => CO2 + 2 Ammonium + N2-Succinyl-L-ornithine  (cytosol)
   Genes: WP_026189057.1 or WP_062126804.1

7. Succinylornithine transaminase, EC 2.6.1.81
   2-Oxoglutarate + N2-Succinyl-L-ornithine => L-Glutamate + N2-Succinyl-L-glutamate 5-semialdehyde  (cytosol)
   Genes: WP_026189057.1 or WP_062126804.1

8. N-acetylglutamate synthase, EC 2.3.1.1
   Acetyl-CoA + L-Glutamate => N-Acetyl-L-glutamate + CoA + H+  (cytosol)
   Genes: WP_024310532.1

9. Acetylglutamate kinase, EC 2.7.2.8
   N-Acetyl-L-glutamate + ATP => N-Acetyl-L-glutamyl 5-phosphate + ADP  (cytosol)
   Genes: WP_017980389.1

10. N-acetyl-g-glutamyl-phosphate reductase, EC 1.2.1.38
   N-Acetyl-L-glutamate 5-semialdehyde + NADP+ + Phosphate <=> N-Acetyl-L-glutamyl 5-phosphate + H+ + NADPH  (cytosol)
   Genes: WP_017979019.1

11. Acetylornithine transaminase, EC 2.6.1.11
   N2-Acetyl-L-ornithine + 2-Oxoglutarate <=> N-Acetyl-L-glutamate 5-semialdehyde + L-Glutamate  (cytosol)
   Genes: WP_026189057.1

12. Glutamate 5-kinase, EC 2.7.2.11
   ATP + L-Glutamate => ADP + L-Glutamate 5-phosphate  (cytosol)

13. Glutamate-5-semialdehyde dehydrogenase, EC 1.2.1.41
   L-Glutamate 5-phosphate + H+ + NADPH => L-Glutamate 5-semialdehyde + NADP+ + Phosphate  (cytosol)
   Genes: WP_017980275.1

14. L-glutamate 5-semialdehyde dehydratase (spontaneous)
   L-Glutamate 5-semialdehyde => 1-Pyrroline-5-carboxylate + H+ + H2O  (cytosol)
   Genes: none (spontaneous)

15. 1-pyrroline-5-carboxylate dehydrogenase, EC 1.5.1.12
   1-Pyrroline-5-carboxylate + 2 H2O + NAD+ => L-Glutamate + H+ + NADH  (cytosol)
   Genes: WP_017978446.1

16. Pyrroline-5-carboxylate reductase, EC 1.5.1.2
   1-Pyrroline-5-carboxylate + 2 H+ + NADPH => NADP+ + L-Proline  (cytosol)
   Genes: WP_017977955.1

17. Proline dehydrogenase, EC 1.5.99.8
   FAD + L-Proline => 1-Pyrroline-5-carboxylate + FADH2 + H+  (cytosol)
   Genes: WP_017978446.1

18. Succinylglutamic semialdehyde dehydrogenase, EC 1.2.1.71
   H2O + NAD+ + N2-Succinyl-L-glutamate 5-semialdehyde => 2 H+ + NADH + N2-Succinyl-L-glutamate  (cytosol)
   Genes: WP_017979267.1

19. Succinylglutamate desuccinylase, EC 3.5.1.96
   H2O + N2-Succinyl-L-glutamate => L-Glutamate + Succinate  (cytosol)

20. Ornithine Decarboxylase, EC 4.1.1.17
   H+ + Ornithine => CO2 + Putrescine  (cytosol)
   Genes: WP_081614878.1

21. Putrescine Transaminase, EC 2.6.1.82
   2-Oxoglutarate + Putrescine => 4-Aminobutanal + L-Glutamate  (cytosol)

22. Aminobutyraldehyde dehydrogenase, EC 1.2.1.3
   4-Aminobutanal + H2O + NAD+ => 4-Aminobutanoate + 2 H+ + NADH  (cytosol)
   Genes: WP_017978001.1 or WP_053111704.1

23. 4-aminobutyrate transaminase, EC 2.6.1.19
   4-Aminobutanoate + 2-Oxoglutarate => L-Glutamate + Succinic semialdehyde  (cytosol)
   Genes: WP_026189057.1

24. Succinate-semialdehyde dehydrogenase (NAD), EC 1.2.1.24
   H2O + NAD+ + Succinic semialdehyde => 2 H+ + NADH + Succinate  (cytosol)
   Genes: WP_053111704.1

25. Succinate-semialdehyde dehydrogenase (NADP), EC 1.2.1.79
   H2O + NADP+ + Succinic semialdehyde => 2 H+ + NADPH + Succinate  (cytosol)
   Genes: WP_017977433.1 or WP_017978001.1 or WP_024310429.1 or WP_024310467.1 or WP_053111704.1

26. Ornithine transaminase, EC 2.6.1.13
   2-Oxoglutarate + Ornithine => L-Glutamate + L-Glutamate 5-semialdehyde  (cytosol)
   Genes: WP_026189057.1

27. Aminopeptidase (pro-gly)
   H2O + L-Prolinylglycine => Glycine + L-Proline  (cytosol)
   Genes: WP_017978845.1 or WP_017980377.1

28. Carbamoyl-phosphate synthase (glutamine-hydrolysing), EC 6.3.5.5
   2 ATP + L-Glutamine + H2O + Bicarbonate => 2 ADP + Carbamoyl phosphate + L-Glutamate + 2 H+ + Phosphate  (cytosol)
   Genes: WP_018251115.1 or WP_020486422.1 or (WP_018251115.1 and WP_020486422.1)

29. Glutathionylspermidine amidase, EC 3.5.1.-, 3.5.1.78
   Glutathionylspermidine + H2O => Reduced glutathione + Spermidine  (cytosol)
   Genes: WP_017977355.1

30. Glutathionylspermidine synthetase, EC 6.3.1.8, 6.3.1.9
   ATP + Reduced glutathione + Spermidine => ADP + Glutathionylspermidine + H+ + Phosphate  (cytosol)
   Genes: WP_017977355.1

Genes: WP_026189057.1, WP_017978001.1, WP_053111704.1, WP_017980389.1, WP_024310532.1, WP_017979019.1, WP_017978845.1, WP_017980377.1, WP_024310344.1, WP_017979969.1, WP_017978930.1, WP_018251115.1, WP_020486422.1, WP_017980275.1, WP_017977355.1, WP_017977609.1, WP_081614878.1, WP_017978446.1, WP_017977955.1, WP_062126804.1, WP_017979267.1, WP_017977433.1, WP_024310429.1, WP_024310467.1

Subsystem: Arginine and proline metabolism